Translation factors in Terasakiella SH-1

Genome GCF_004564135.1 (Alphaproteobacteria); 11 of 21 orthologous groups present.

- TufA, Translation elongation factor EF-Tu, a GTPase (COG0050): E4K71_RS05120 (WP_135077405.1, 394 aa)
- Pth, Peptidyl-tRNA hydrolase (COG0193; EC 3.1.1.29): E4K71_RS14225 (WP_135080711.1, 233 aa)
  an N-acyl-L-alpha-aminoacyl-tRNA + H2O = an N-acyl-L-amino acid + a tRNA + H(+)
- PrfA, Protein chain release factor RF1 (COG0216): E4K71_RS00075 (WP_135074756.1, 357 aa)
- Efp, Translation elongation factor P (EF-P)/translation initiation factor 5A (eIF-5A) (COG0231): E4K71_RS02705 (WP_135076198.1, 189 aa)
- Tsf, Translation elongation factor EF-Ts (COG0264): E4K71_RS06745 (WP_135077980.1, 307 aa)
- InfC, Translation initiation factor IF-3 (COG0290): E4K71_RS14820 (WP_135080936.1, 178 aa)
- InfA, Translation initiation factor IF-1 (COG0361): E4K71_RS11050 (WP_135079527.1, 72 aa)
- FusA, Translation elongation factor EF-G, a GTPase (COG0480): E4K71_RS05220 (WP_135077440.1, 695 aa)
- InfB, Translation initiation factor IF-2, a GTPase (COG0532): E4K71_RS14450 (WP_135080793.1, 848 aa)
- PrfB, Protein chain release factor PrfB (COG1186): E4K71_RS01915 (WP_135075753.1, 138 aa), E4K71_RS08725 (WP_135078687.1, 371 aa)
- PrfC, Peptide chain release factor RF-3 (COG4108): E4K71_RS01310 (WP_135075443.1, 528 aa)
Not found in this genome: SUI1 (COG0023), SUI2 (COG1093), GCD2 (COG1184), eRF1 (COG1503), GCD7 (COG1601), TIF6 (COG1976), EFB1 (COG2092), SelB (COG3276), TEF1 (COG5256), GCD11 (COG5257)
